# Lysine biosynthesis - Candidatus Campylobacter infans
KEGG pathway cinf00300
Organism: Candidatus Campylobacter infans (Prokaryotes > Bacteria > Campylobacterota > Campylobacter)
Genes are placed on KEGG's reference pathway by orthology. The organism may not use every step.
Class: Metabolism > Amino acid metabolism

## Lysine biosynthesis, succinyl-DAP pathway, aspartate => lysine (module M00016, complete in this genome)
(1) L-Aspartate => 4-Phospho-L-aspartate. ATP + L-Aspartate <=> ADP + 4-Phospho-L-aspartate (R00480, EC 2.7.2.4). Catalysed by aspartate kinase: lysC (CINF_0987).
(2) 4-Phospho-L-aspartate => L-Aspartate 4-semialdehyde. L-Aspartate 4-semialdehyde + Orthophosphate + NADP+ <=> 4-Phospho-L-aspartate + NADPH + H+ (R02291, EC 1.2.1.11). Catalysed by aspartate-semialdehyde dehydrogenase: asd (CINF_0185).
(3) L-Aspartate 4-semialdehyde => (2S,4S)-4-Hydroxy-2,3,4,5-tetrahydrodipicolinate. L-Aspartate 4-semialdehyde + Pyruvate <=> (2S,4S)-4-Hydroxy-2,3,4,5-tetrahydrodipicolinate + H2O (R10147, EC 4.3.3.7). Catalysed by 4-hydroxy-tetrahydrodipicolinate synthase: dapA (CINF_0723).
(4) (2S,4S)-4-Hydroxy-2,3,4,5-tetrahydrodipicolinate => 2,3,4,5-Tetrahydrodipicolinate. 2,3,4,5-Tetrahydrodipicolinate + NAD+ + H2O <=> (2S,4S)-4-Hydroxy-2,3,4,5-tetrahydrodipicolinate + NADH + H+ (R04198, EC 1.17.1.8). Catalysed by 4-hydroxy-tetrahydrodipicolinate reductase: dapB (CINF_1310). Alternatively: 2,3,4,5-Tetrahydrodipicolinate + NADP+ + H2O <=> (2S,4S)-4-Hydroxy-2,3,4,5-tetrahydrodipicolinate + NADPH + H+ (R04199, EC 1.17.1.8). Catalysed by 4-hydroxy-tetrahydrodipicolinate reductase: dapB.
(5) 2,3,4,5-Tetrahydrodipicolinate => N-Succinyl-2-L-amino-6-oxoheptanedioate. Succinyl-CoA + 2,3,4,5-Tetrahydrodipicolinate + H2O <=> CoA + N-Succinyl-2-L-amino-6-oxoheptanedioate (R04365, EC 2.3.1.117). Catalysed by 2,3,4,5-tetrahydropyridine-2,6-dicarboxylate N-succinyltransferase: dapD (CINF_0398).
(6) N-Succinyl-2-L-amino-6-oxoheptanedioate <=> N-Succinyl-LL-2,6-diaminoheptanedioate. N-Succinyl-LL-2,6-diaminoheptanedioate + 2-Oxoglutarate <=> N-Succinyl-2-L-amino-6-oxoheptanedioate + L-Glutamate (R04475, EC 2.6.1.17). Catalysed by acetylornithine/N-succinyldiaminopimelate aminotransferase: argD (CINF_1186).
(7) N-Succinyl-LL-2,6-diaminoheptanedioate => LL-2,6-Diaminoheptanedioate. N-Succinyl-LL-2,6-diaminoheptanedioate + H2O <=> Succinate + LL-2,6-Diaminoheptanedioate (R02734, EC 3.5.1.18). Catalysed by succinyl-diaminopimelate desuccinylase: dapE (CINF_0782).
(8) LL-2,6-Diaminoheptanedioate <=> meso-2,6-Diaminoheptanedioate (R02735, EC 5.1.1.7). Catalysed by diaminopimelate epimerase: dapF (CINF_1136).
(9) meso-2,6-Diaminoheptanedioate => L-Lysine. meso-2,6-Diaminoheptanedioate <=> L-Lysine + CO2 (R00451, EC 4.1.1.20). Catalysed by diaminopimelate decarboxylase: CINF_0838, lysA (CINF_1482).

## Further reactions
* meso-2,6-Diaminoheptanedioate => UDP-N-acetylmuramoyl-L-alanyl-gamma-D-glutamyl-meso-2,6-diaminopimelate. ATP + UDP-N-acetylmuramoyl-L-alanyl-D-glutamate + meso-2,6-Diaminoheptanedioate <=> ADP + Orthophosphate + UDP-N-acetylmuramoyl-L-alanyl-gamma-D-glutamyl-meso-2,6-diaminopimelate (R02788, EC 6.3.2.13). Catalysed by UDP-N-acetylmuramoyl-L-alanyl-D-glutamate--2,6-diaminopimelate ligase: murE (CINF_1002).
* UDP-N-acetylmuramoyl-L-alanyl-gamma-D-glutamyl-meso-2,6-diaminopimelate => UDP-N-acetylmuramoyl-L-alanyl-D-glutamyl-6-carboxy-L-lysyl-D-alanyl-D-alanine. ATP + UDP-N-acetylmuramoyl-L-alanyl-gamma-D-glutamyl-meso-2,6-diaminopimelate + D-Alanyl-D-alanine <=> ADP + Orthophosphate + UDP-N-acetylmuramoyl-L-alanyl-D-glutamyl-6-carboxy-L-lysyl-D-alanyl-D-alanine (R04617, EC 6.3.2.10). Catalysed by UDP-N-acetylmuramoyl-tripeptide--D-alanyl-D-alanine ligase: murF (CINF_0735).
* L-Homoserine <=> L-Aspartate 4-semialdehyde. L-Homoserine + NAD+ <=> L-Aspartate 4-semialdehyde + NADH + H+ (R01773, EC 1.1.1.3). Catalysed by homoserine dehydrogenase: hom (CINF_1476).
* L-Homoserine <=> L-Aspartate 4-semialdehyde. L-Homoserine + NADP+ <=> L-Aspartate 4-semialdehyde + NADPH + H+ (R01775, EC 1.1.1.3). Catalysed by homoserine dehydrogenase: hom.

## Modules complete in this genome
* Lysine biosynthesis, succinyl-DAP pathway, aspartate => lysine (M00016)
